Gluconeogenesis in Hydrocarboniclastica marina soil36-7

Genome GCF_004851605.1 (Gammaproteobacteria); 3 of 6 orthologous groups present.

- PpsA, Phosphoenolpyruvate synthase/pyruvate phosphate dikinase (COG0574; EC 2.7.9.1;EC 2.7.9.2): soil367_RS06395 (WP_136548010.1, 791 aa)
  pyruvate + phosphate + ATP = phosphoenolpyruvate + AMP + diphosphate + H(+); pyruvate + ATP + H2O = phosphoenolpyruvate + AMP + phosphate + 2 H(+)
- PckA, Phosphoenolpyruvate carboxykinase, ATP-dependent (COG1866; EC 4.1.1.49): soil367_RS01325 (WP_136546169.1, 516 aa)
  oxaloacetate + ATP = phosphoenolpyruvate + ADP + CO2
- SuhB, Archaeal fructose-1,6-bisphosphatase (COG0483; EC 3.1.3.11): soil367_RS07965 (WP_136548593.1, 267 aa), soil367_RS15550 (WP_136549961.1, 264 aa)
  beta-D-fructose 1,6-bisphosphate + H2O = beta-D-fructose 6-phosphate + phosphate
Not found in this genome: PckG (COG1274), Fbp (COG0158), FbpC (COG3855)
